A KEGG organism pathway
Organism: Pseudoalteromonas carrageenovora (Prokaryotes > Bacteria > other Gammaproteobacteria > Pseudoalteromonas)
Genes are placed on KEGG's reference pathway by orthology. The organism may not use every step.

[Genes]
  PC2016_3873: aspartate racemase [K01779; EC 5.1.1.13]

Name of this pathway: Nonribosomal peptide structures - Pseudoalteromonas carrageenovora
KEGG pathway pcar01054
Class: Metabolism > Metabolism of terpenoids and polyketides
